Secondary metabolism > terpenoids > cycloartenol biosynthesis > squalene epoxidase
Physcomitrium patens, MapMan bin assignment (PLAZA 5.0)

Identifier: 9.1.5.2
Parent bin: Secondary metabolism > terpenoids > cycloartenol biosynthesis

Genes assigned to this bin (1):
- LOC112296106 (squalene epoxidase 3)
